Nicotinate and nicotinamide metabolism in Lactobacillus mulieris
Subsystem of 2508708.3 (emmamglass/ProbioticsAndWomensHealth), a genome-scale metabolic model of Lactobacillus mulieris. It holds 10 reactions and 14 genes.
The model file names no subsystems; reactions are grouped by the subsystem or pathway that their identifiers have in BiGG, VMH, KEGG or MetaCyc, so a group may be only a fragment of its pathway.
The model names genes by KEGG entries, such as aaxa:NCTC10138_01451. These are probably homologs, not this organism's own genes.

1. Nicotinate Phosphoribosyltransferase, EC 2.4.2.11
   Nicotinate ribonucleotide + PPi <-> Niacin + PRPP  (cytosol)
   Genes: aaxa:NCTC10138_01451 or lje:BUE77_07265

2. Rxnbwi-19.X, EC 2.7.1.23
   ATP + NAD <-> NADP + ADP + H+  (cytosol)
   Genes: lje:BUE77_03075

3. Atp:Nicotinamide-Nucleotide Adenylyltransferase, Nucleus, EC 2.7.7.1, 2.7.7.18
   ATP + Nicotinate ribonucleotide -> Deamido-NAD + PPi  (cytosol)
   Genes: sgq:SGLAD_v1c06840 or lje:BUE77_06395 or gdj:Gdia_1083 or smf:Smon_0517

4. Nad(+) Synthetase, EC 6.3.1.5, 6.3.5.1
   ATP + NH3 + Deamido-NAD -> NAD + PPi + AMP + 2 H+  (cytosol)
   Genes: lje:BUE77_07260

5. Nicotinate D-ribonucleotide phosphohydrolase, EC 3.1.3.5
   H2O + Nicotinate ribonucleotide -> Nicotinate D-ribonucleoside + Phosphate  (cytosol)
   Genes: bih:BIP78_1623 or ibu:IB211_02953c or baci:B1NLA3E_18730

6. Atp:Nicotinamide-Nucleotide Adenylyltransferase, Nucleus, EC 2.7.7.1, 2.7.7.18
   Nicotinamide ribonucleotide + ATP <-> NAD + PPi  (cytosol)
   Genes: sgq:SGLAD_v1c06840 or lje:BUE77_06395 or gdj:Gdia_1083 or smf:Smon_0517

7. Nicotinamide ribonucleotide phosphohydrolase, EC 3.1.3.5
   H2O + Nicotinamide ribonucleotide <-> N-Ribosylnicotinamide + Phosphate  (cytosol)
   Genes: bih:BIP78_1623 or ibu:IB211_02953c or baci:B1NLA3E_18730

8. N-ribosylnicotinamide ribohydrolase, EC 3.2.2.-, 3.2.2.1
   H2O + N-Ribosylnicotinamide -> Nicotinamide + beta-D-Ribofuranose + H+  (cytosol)
   Genes: ljo:LJ_0799 or lje:BUE77_01635 or lje:BUE77_05595

9. Nicotinamide D-Ribonucleotide Phosphoribohydrolase, EC 3.2.2.14
   H2O + Nicotinamide ribonucleotide <-> H+ + Nicotinamide + alpha-D-Ribose 5-phosphate  (cytosol)

10. ATP:N-ribosylnicotinamide 5'-phosphotransferase, EC 2.7.1.22
   ATP + N-Ribosylnicotinamide <-> ADP + H+ + Nicotinamide ribonucleotide  (cytosol)
   Genes: smf:Smon_0517

Genes: aaxa:NCTC10138_01451, lje:BUE77_07265, lje:BUE77_03075, sgq:SGLAD_v1c06840, lje:BUE77_06395, gdj:Gdia_1083, smf:Smon_0517, bih:BIP78_1623, ibu:IB211_02953c, baci:B1NLA3E_18730, ljo:LJ_0799, lje:BUE77_01635, lje:BUE77_05595, lje:BUE77_07260